Isopentenyl diphosphate biosynthesis via DXP pathway in Sanguibacteroides justesenii

Class: Isoprenoid biosynthesis. Proteins placed by automatic annotation (unreviewed entries).

Sub-pathway: isopentenyl diphosphate from 1-deoxy-D-xylulose 5-phosphate
Step 1 of 6: 1-deoxy-D-xylulose-5-phosphate reductoisomerase (EC 1.1.1.267). Genes: dxr (BA92_11235, A0A0C3RCX4)
  2-C-methyl-D-erythritol 4-phosphate + NADP(+) = 1-deoxy-D-xylulose 5-phosphate + NADPH + H(+) [RHEA:13717]
Step 3 of 6: 4-(cytidine 5'-diphospho)-2-C-methyl-D-erythritol kinase (EC 2.7.1.148). Genes: ispE (BA92_04545, A0A0C3NHX3)
  4-CDP-2-C-methyl-D-erythritol + ATP = 4-CDP-2-C-methyl-D-erythritol 2-phosphate + ADP + H(+) [RHEA:18437]
Step 4 of 6: 2-C-methyl-D-erythritol 2,4-cyclodiphosphate synthase (EC 4.6.1.12). Genes: ispF (BA92_08270, A0A0C3RH68)
  4-CDP-2-C-methyl-D-erythritol 2-phosphate = 2-C-methyl-D-erythritol 2,4-cyclic diphosphate + CMP [RHEA:23864]
Step 5 of 6: (E)-4-hydroxy-3-methylbut-2-enyl-diphosphate synthase (flavodoxin) (EC 1.17.7.3). Genes: ispG (BA92_00165, A0A0C3MLK6)
  (2E)-4-hydroxy-3-methylbut-2-enyl diphosphate + oxidized [flavodoxin] + H2O + 2 H(+) = 2-C-methyl-D-erythritol 2,4-cyclic diphosphate + reduced [flavodoxin] [RHEA:43604]
Step 6 of 6: 4-hydroxy-3-methylbut-2-enyl diphosphate reductase (EC 1.17.7.4). Genes: ispH (BA92_01035, A0A0C3ML21)
  dimethylallyl diphosphate + 2 oxidized [2Fe-2S]-[ferredoxin] + H2O = (2E)-4-hydroxy-3-methylbut-2-enyl diphosphate + 2 reduced [2Fe-2S]-[ferredoxin] + 2 H(+) [RHEA:24825]
  isopentenyl diphosphate + 2 oxidized [2Fe-2S]-[ferredoxin] + H2O = (2E)-4-hydroxy-3-methylbut-2-enyl diphosphate + 2 reduced [2Fe-2S]-[ferredoxin] + 2 H(+) [RHEA:24488]
